# Solute transport > primary active transport > V-type ATPase complex > membrane V0 subcomplex > subunit e

Organism: Marchantia polymorpha
Source: MapMan bin assignment (PLAZA 5.0)

Genes assigned to this bin (2):
- Mapoly0058s0087
- Mapoly0008s0011

Identifier: 24.1.1.1.4
Parent bin: Solute transport > primary active transport > V-type ATPase complex > membrane V0 subcomplex
